Isoleucine, leucine, valine biosynthesis in Cryobacterium arcticum PAMC 27867

Genome GCF_001679725.1 (Actinomycetota); 10 of 11 orthologous groups present.

- IlvA, Threonine deaminase (COG1171; EC 4.3.1.19): PA27867_RS11845 (WP_066596574.1, 414 aa)
  L-threonine = 2-oxobutanoate + NH4(+)
- IlvB, Acetolactate synthase large subunit (COG0028; EC 2.2.1.6): PA27867_RS04900 (WP_084020704.1, 574 aa), PA27867_RS11390 (WP_066596439.1, 613 aa), PA27867_RS15445 (WP_066597828.1, 584 aa)
  2 pyruvate + H(+) = (2S)-2-acetolactate + CO2
- IlvH, Acetolactate synthase small subunit (COG0440; EC 2.2.1.6): PA27867_RS11385 (WP_066596435.1, 169 aa)
  2 pyruvate + H(+) = (2S)-2-acetolactate + CO2
- IlvC, Ketol-acid reductoisomerase (COG0059; EC 1.1.1.86): PA27867_RS11380 (WP_066596434.1, 342 aa)
  (1) (2R)-2,3-dihydroxy-3-methylbutanoate + NADP(+) = (2S)-2-acetolactate + NADPH + H(+). (2) (2R,3R)-2,3-dihydroxy-3-methylpentanoate + NADP(+) = (S)-2-ethyl-2-hydroxy-3-oxobutanoate + NADPH + H(+)
- IlvD, Dihydroxyacid dehydratase (COG0129; EC 4.2.1.9): PA27867_RS11395 (WP_066596440.1, 564 aa)
  (2R)-2,3-dihydroxy-3-methylbutanoate = 3-methyl-2-oxobutanoate + H2O
- LeuA, Isopropylmalate synthase (COG0119; EC 2.3.3.13): PA27867_RS08290 (WP_066595208.1, 588 aa)
  3-methyl-2-oxobutanoate + acetyl-CoA + H2O = (2S)-2-isopropylmalate + CoA + H(+)
- LeuC, 3-isopropylmalate dehydratase large subunit (COG0065; EC 4.2.1.33): PA27867_RS10835 (WP_066596255.1, 495 aa)
  (2R,3S)-3-isopropylmalate = (2S)-2-isopropylmalate
- LeuD, 3-isopropylmalate dehydratase small subunit (COG0066; EC 4.2.1.33): PA27867_RS10830 (WP_066596254.1, 202 aa)
  (2R,3S)-3-isopropylmalate = (2S)-2-isopropylmalate
- IlvE, Branched-chain amino acid aminotransferase (COG0115; EC 2.6.1.42): PA27867_RS11335 (WP_066596418.1, 377 aa), PA27867_RS14255 (WP_066597404.1, 296 aa)
  L-leucine + 2-oxoglutarate = 4-methyl-2-oxopentanoate + L-glutamate
- AspB, Alanine aminotransferase (COG0436; EC 2.6.1.2): PA27867_RS01535 (WP_084020536.1, 400 aa), PA27867_RS04665 (WP_066593923.1, 396 aa), PA27867_RS05150 (WP_257784143.1, 369 aa), PA27867_RS18360 (WP_066598494.1, 379 aa)
  L-alanine + 2-oxoglutarate = pyruvate + L-glutamate
Not found in this genome: TyrB (COG1448)
